Pathway: Lysine degradation - Pseudomonas hefeiensis
KEGG pathway phef00310
Organism: Pseudomonas hefeiensis (Prokaryotes > Bacteria > other Gammaproteobacteria > Pseudomonas)
Projected from a reference pathway through KEGG orthologs, so not all of it need apply to this organism.
Class: Metabolism > Amino acid metabolism

Lysine degradation, bacteria, L-lysine => glutarate => succinate/acetyl-CoA (module M00957, complete in this genome)
(1) L-Lysine => 5-Aminopentanamide. L-Lysine + Oxygen <=> 5-Aminopentanamide + CO2 + H2O (R00449, EC 1.13.12.2). Catalysed by lysine 2-monooxygenase: PSH57_26335.
(2) 5-Aminopentanamide => 5-Aminopentanoate. 5-Aminopentanamide + H2O <=> 5-Aminopentanoate + Ammonia (R02273, EC 3.5.1.30). Catalysed by 5-aminopentanamidase: PSH57_26340.
(3) 5-Aminopentanoate <=> 5-Oxopentanoate. 5-Aminopentanoate + 2-Oxoglutarate <=> 5-Oxopentanoate + L-Glutamate (R02274, EC 2.6.1.48). Catalysed by 5-aminovalerate/4-aminobutyrate aminotransferase: gabT (PSH57_01005).
(4) 5-Oxopentanoate <=> Glutarate. 5-Oxopentanoate + NAD+ + H2O <=> Glutarate + NADH + H+ (R02401, EC 1.2.1.20). Catalysed by succinate-semialdehyde dehydrogenase / glutarate-semialdehyde dehydrogenase: gabD (PSH57_00975), gabD (PSH57_01000), PSH57_10790, PSH57_12935, PSH57_18440.
(5) Glutarate + 2-Oxoglutarate => (S)-2-Hydroxyglutarate + Succinate. Reaction R12216. No gene is listed for this step.
(6) (S)-2-Hydroxyglutarate => 2-Oxoglutarate. Reaction R12217. No gene is listed for this step.
(7) From the product of step 4: Glutarate => Glutaryl-CoA. Glutarate + Succinyl-CoA <=> Glutaryl-CoA + Succinate (R13035, EC 2.8.3.-). Catalysed by glutaryl-CoA transferase: PSH57_00745.
(8) Glutaryl-CoA => Crotonoyl-CoA. Glutaryl-CoA + Electron-transferring flavoprotein <=> Crotonoyl-CoA + Reduced electron-transferring flavoprotein + CO2 (R02488, EC 1.3.8.6). Catalysed by glutaryl-CoA dehydrogenase: PSH57_00740.
(9) Crotonoyl-CoA => (S)-3-Hydroxybutanoyl-CoA. (S)-3-Hydroxybutanoyl-CoA <=> Crotonoyl-CoA + H2O (R03026, EC 4.2.1.17). Catalysed by enoyl-CoA hydratase: PSH57_14780; 3-hydroxyacyl-CoA dehydrogenase / enoyl-CoA hydratase / 3-hydroxybutyryl-CoA epimerase: PSH57_08275; 3-hydroxyacyl-CoA dehydrogenase / enoyl-CoA hydratase / 3-hydroxybutyryl-CoA epimerase / enoyl-CoA isomerase: fadB (PSH57_09045).
(10) (S)-3-Hydroxybutanoyl-CoA <=> Acetoacetyl-CoA. (S)-3-Hydroxybutanoyl-CoA + NAD+ <=> Acetoacetyl-CoA + NADH + H+ (R01975, EC 1.1.1.35). Catalysed by 3-hydroxyacyl-CoA dehydrogenase / enoyl-CoA hydratase / 3-hydroxybutyryl-CoA epimerase: PSH57_08275; 3-hydroxyacyl-CoA dehydrogenase / enoyl-CoA hydratase / 3-hydroxybutyryl-CoA epimerase / enoyl-CoA isomerase: fadB.
(11) Acetoacetyl-CoA => Acetyl-CoA. 2 Acetyl-CoA <=> CoA + Acetoacetyl-CoA (R00238, EC 2.3.1.9). Catalysed by acetyl-CoA C-acetyltransferase: PSH57_10120, PSH57_12225, PSH57_14790, PSH57_25335.

Further reactions
  Delta1-Piperideine-2-carboxylate => L-Pipecolate. L-Pipecolate + NADP+ <=> Delta1-Piperideine-2-carboxylate + NADPH + H+ (R02203, EC 1.5.1.21). Catalysed by delta1-piperideine-2-carboxylate reductase: PSH57_15160.
  L-Pipecolate => (S)-2,3,4,5-Tetrahydropyridine-2-carboxylate. (S)-2,3,4,5-Tetrahydropyridine-2-carboxylate <=> L-Pipecolate (R08414). Catalysed by L-pipecolate oxidase: PSH57_02955.
  L-2-Aminoadipate 6-semialdehyde <=> L-2-Aminoadipate (R13037). Catalysed by L-aminoadipate-semialdehyde dehydrogenase: PSH57_02950.
  L-2-Aminoadipate <=> 2-Oxoadipate. L-2-Aminoadipate + 2-Oxoglutarate <=> 2-Oxoadipate + L-Glutamate (R01939, EC 2.6.1.39). Catalysed by 2-aminoadipate transaminase: PSH57_04595.
  2-Oxoadipate => (R)-2-Hydroxyglutarate. 2-Oxoadipate + Oxygen <=> (R)-2-Hydroxyglutarate + CO2 (R13011, EC 1.13.11.93). Catalysed by 2-oxoadipate dioxygenase/decarboxylase: PSH57_18980.
  [Dihydrolipoyllysine-residue succinyltransferase] S-glutaryldihydrolipoyllysine => Glutaryl-CoA. Glutaryl-CoA + Enzyme N6-(dihydrolipoyl)lysine <=> CoA + [Dihydrolipoyllysine-residue succinyltransferase] S-glutaryldihydrolipoyllysine (R02571, EC 2.3.1.61). Catalysed by 2-oxoglutarate dehydrogenase E2 component (dihydrolipoamide succinyltransferase): odhB (PSH57_07625).
  Enzyme N6-(dihydrolipoyl)lysine => Enzyme N6-(lipoyl)lysine. Enzyme N6-(dihydrolipoyl)lysine + NAD+ <=> Enzyme N6-(lipoyl)lysine + NADH + H+ (R07618, EC 1.8.1.4). Catalysed by dihydrolipoyl dehydrogenase: lpdA (PSH57_07630), lpdA (PSH57_16645).
  Cadaverine => 5-Aminopentanal. Cadaverine + 2-Oxoglutarate <=> 5-Aminopentanal + L-Glutamate (R12214, EC 2.6.1.82). Catalysed by putrescine aminotransferase: PSH57_06025.
  5-Aminopentanal => 5-Aminopentanoate. 5-Aminopentanal + NAD+ + H2O <=> 5-Aminopentanoate + NADH + H+ (R12215, EC 1.2.1.19). Catalysed by aminobutyraldehyde dehydrogenase: PSH57_23370.
  4-Trimethylammoniobutanoate => Carnitine. 4-Trimethylammoniobutanoate + 2-Oxoglutarate + Oxygen <=> Carnitine + Succinate + CO2 (R02397, EC 1.14.11.1). Catalysed by gamma-butyrobetaine dioxygenase: PSH57_26695.

Modules complete in this genome
  Lysine degradation, bacteria, L-lysine => glutarate => succinate/acetyl-CoA (M00957)
